A KEGG organism pathway
Organism: Geotrypetes seraphini (Gaboon caecilian) (Eukaryotes > Animals > Amphibians > Gymnophiona)
The steps and any description are KEGG's general ones. This genome's genes are matched to them by orthology.

Reactions
  Phosphatidylcholine <=> Arachidonate. Phosphatidylcholine + H2O <=> 1-Acyl-sn-glycero-3-phosphocholine + Arachidonate (R01317, EC 3.1.1.4). Catalysed by secretory phospholipase A2: 117348835, 117349219, 117349220, 117349233, 117349390, PLA2G12B (117358818), PLA2G1B (117359943), PLA2G3 (117364476), PLA2G12A (117365576), PLA2G10 (117368997); phospholipase B1, membrane-associated: PLB1 (117357292), 117364262; cytosolic phospholipase A2: PLA2G4C (117349904), PLA2G4D (117363476), 117363950, PLA2G4F (117364044), PLA2G4A (117367825); calcium-independent phospholipase A2: PLA2G6 (117353524); HRAS-like suppressor 3: 117364525, 117365189, 117366149.
  Arachidonate => Prostaglandin G2. Arachidonate + 2 Oxygen <=> Prostaglandin G2 (R01590, EC 1.14.99.1). Catalysed by prostaglandin-endoperoxide synthase 1: PTGS1 (117368499); prostaglandin-endoperoxide synthase 2: PTGS2 (117368073).
  Prostaglandin G2 => Prostaglandin H2. Prostaglandin H2 + Acceptor + H2O <=> Prostaglandin G2 + Reduced acceptor (R00073, EC 1.14.99.1). Catalysed by prostaglandin-endoperoxide synthase 1: PTGS1; prostaglandin-endoperoxide synthase 2: PTGS2.
  Prostaglandin F2alpha => 15-Keto-prostaglandin F2alpha. Prostaglandin F2alpha + NAD+ <=> 15-Keto-prostaglandin F2alpha + NADH + H+ (R02683, EC 1.1.1.141). Catalysed by 15-hydroxyprostaglandin dehydrogenase (NAD): HPGD (117359596).
  Prostaglandin H2 <=> Prostaglandin E2 (R02265, EC 5.3.99.3). Catalysed by microsomal prostaglandin-E synthase 2: PTGES2 (117367730); microsomal prostaglandin-E synthase 1: 117346829, PTGES (117368140); cytosolic prostaglandin-E synthase: PTGES3 (117357085).
  Prostaglandin E2 => (5Z,13E)-11alpha-Hydroxy-9,15-dioxoprost-5,13-dienoate. Prostaglandin E2 + NAD+ <=> (5Z,13E)-11alpha-Hydroxy-9,15-dioxoprost-5,13-dienoate + NADH + H+ (R02580, EC 1.1.1.141). Catalysed by 15-hydroxyprostaglandin dehydrogenase (NAD): HPGD.
  (5Z,13E)-11alpha-Hydroxy-9,15-dioxoprost-5,13-dienoate => (5Z)-11alpha-Hydroxy-9,15-dioxoprostanoate. (5Z)-11alpha-Hydroxy-9,15-dioxoprostanoate + NAD+ <=> (5Z,13E)-11alpha-Hydroxy-9,15-dioxoprost-5,13-dienoate + NADH + H+ (R04556, EC 1.3.1.48). Catalysed by prostaglandin reductase 3: PTGR3 (117353481); prostaglandin reductase 1: PTGR1 (117351353); prostaglandin reductase 2: PTGR2 (117364174).
  (5Z,13E)-11alpha-Hydroxy-9,15-dioxoprost-5,13-dienoate => (5Z)-11alpha-Hydroxy-9,15-dioxoprostanoate. (5Z)-11alpha-Hydroxy-9,15-dioxoprostanoate + NADP+ <=> (5Z,13E)-11alpha-Hydroxy-9,15-dioxoprost-5,13-dienoate + NADPH + H+ (R04557, EC 1.3.1.48). Catalysed by prostaglandin reductase 3: PTGR3; prostaglandin reductase 1: PTGR1; prostaglandin reductase 2: PTGR2.
  Prostaglandin E2 => Prostaglandin F2alpha. Prostaglandin F2alpha + NADP+ <=> Prostaglandin E2 + NADPH + H+ (R02581, EC 1.1.1.184, 1.1.1.189). Catalysed by carbonyl reductase 1: 117362569, 117363078, 117363079.
  Prostaglandin H2 <=> Prostaglandin I2 (R02267, EC 5.3.99.4). Catalysed by prostacyclin synthase: PTGIS (117369168).
  Prostaglandin H2 <=> Thromboxane A2 (R02268, EC 5.3.99.5). Catalysed by thromboxane-A synthase: TBXAS1 (117363864).
  15(S)-HPETE => (15S)-15-Hydroxy-5,8,11-cis-13-trans-eicosatetraenoate. 2 Glutathione + 15(S)-HPETE <=> Glutathione disulfide + (15S)-15-Hydroxy-5,8,11-cis-13-trans-eicosatetraenoate + H2O (R07035, EC 1.11.1.12). Catalysed by phospholipid-hydroperoxide glutathione peroxidase: GPX4 (117365837).
  15(S)-HPETE <=> 15H-11,12-EETA (R07042, EC 1.14.14.1). Catalysed by cytochrome P450 family 2 subfamily J: CYP2J2 (117346547); cytochrome P450 family 2 subfamily C8: 117365670.
  15H-11,12-EETA => 11,12,15-THETA. 15H-11,12-EETA + H2O <=> 11,12,15-THETA (R07044, EC 1.14.14.1). Catalysed by cytochrome P450 family 2 subfamily J: CYP2J2.
  15(S)-HPETE <=> 11H-14,15-EETA (R07043, EC 1.14.14.1). Catalysed by cytochrome P450 family 2 subfamily J: CYP2J2; cytochrome P450 family 2 subfamily C8: 117365670.
  11H-14,15-EETA => 11,14,15-THETA. 11H-14,15-EETA + H2O <=> 11,14,15-THETA (R07045, EC 1.14.14.1). Catalysed by cytochrome P450 family 2 subfamily J: CYP2J2.
  Arachidonate => 5(S)-HPETE. Arachidonate + Oxygen <=> 5(S)-HPETE (R01595, EC 1.13.11.34). Catalysed by arachidonate 5-lipoxygenase: 117358965, 117358966.
  5(S)-HPETE => Leukotriene A4. 5(S)-HPETE <=> Leukotriene A4 + H2O (R03058, EC 1.13.11.34). Catalysed by arachidonate 5-lipoxygenase: 117358965, 117358966.
  Leukotriene A4 => Leukotriene B4. Leukotriene A4 + H2O <=> Leukotriene B4 (R03057, EC 3.3.2.6). Catalysed by leukotriene-A4 hydrolase: LTA4H (117363750).
  Leukotriene B4 => 12-Keto-leukotriene B4. Leukotriene B4 + NAD+ <=> 12-Keto-leukotriene B4 + H+ + NADH (R03863, EC 1.3.1.48). Catalysed by prostaglandin reductase 3: PTGR3; prostaglandin reductase 1: PTGR1; prostaglandin reductase 2: PTGR2.
  Leukotriene B4 => 12-Keto-leukotriene B4. Leukotriene B4 + NADP+ <=> 12-Keto-leukotriene B4 + H+ + NADPH (R03864, EC 1.3.1.48). Catalysed by prostaglandin reductase 3: PTGR3; prostaglandin reductase 1: PTGR1; prostaglandin reductase 2: PTGR2.
  Leukotriene A4 => Leukotriene C4. Leukotriene A4 + Glutathione <=> Leukotriene C4 (R03059, EC 4.4.1.20). Catalysed by leukotriene-C4 synthase: LTC4S (117351880).
  Leukotriene C4 => Leukotriene D4. Leukotriene C4 + H2O <=> Leukotriene D4 + L-Glutamate (R09875, EC 3.4.19.14). Catalysed by gamma-glutamyltranspeptidase / glutathione hydrolase / leukotriene-C4 hydrolase: GGT5 (117364648), GGT1 (117365726).
  5(S)-HPETE => 5(S)-HETE. 2 Glutathione + 5(S)-HPETE <=> Glutathione disulfide + 5(S)-HETE + H2O (R07034, EC 1.11.1.12). Catalysed by phospholipid-hydroperoxide glutathione peroxidase: GPX4.
  Arachidonate => 12(S)-HPETE. Arachidonate + Oxygen <=> 12(S)-HPETE (R01596, EC 1.13.11.31). Catalysed by arachidonate 12-lipoxygenase: ALOX12 (117350677).
  12(S)-HPETE <=> Hepoxilin A3 (R07039, EC 5.4.4.7). Catalysed by hydroperoxy icosatetraenoate dehydratase/isomerase: ALOXE3 (117349536).
  12(S)-HPETE <=> Hepoxilin B3 (R07040, EC 5.4.4.7). Catalysed by hydroperoxy icosatetraenoate dehydratase/isomerase: ALOXE3.
  12(S)-HPETE => 12(S)-HETE. 2 Glutathione + 12(S)-HPETE <=> Glutathione disulfide + 12(S)-HETE + H2O (R13043, EC 1.11.1.12). Catalysed by phospholipid-hydroperoxide glutathione peroxidase: GPX4.
  12(S)-HPETE => 12-OxoETE. 12(S)-HPETE <=> 12-OxoETE + H2O (R13045, EC 4.2.1.152). Catalysed by hydroperoxy icosatetraenoate dehydratase/isomerase: ALOXE3.
  12(R)-HPETE => 12-OxoETE. 12(R)-HPETE <=> 12-OxoETE + H2O (R13044, EC 4.2.1.152). Catalysed by hydroperoxy icosatetraenoate dehydratase/isomerase: ALOXE3.
  Arachidonate => 20-HETE. Arachidonate + [Reduced NADPH---hemoprotein reductase] + Oxygen <=> 20-HETE + [Oxidized NADPH---hemoprotein reductase] + H2O (R07041, EC 1.14.14.80). Catalysed by long-chain fatty acid omega-monooxygenase: CYP2U1 (117365686).
  Arachidonate => 19(S)-HETE. Arachidonate + [Reduced NADPH---hemoprotein reductase] + Oxygen <=> 19(S)-HETE + [Oxidized NADPH---hemoprotein reductase] + H2O (R07046, EC 1.14.14.1, 1.14.14.80). Catalysed by cytochrome P450 family 2 subfamily J: CYP2J2; long-chain fatty acid omega-monooxygenase: CYP2U1.
  Arachidonate => 14,15-EET. Arachidonate + Oxygen + NADPH + H+ <=> 14,15-EET + NADP+ + H2O (R07048, EC 1.14.14.1). Catalysed by cytochrome P450 family 2 subfamily J: CYP2J2; cytochrome P450 family 2 subfamily C8: 117365670.
  14,15-EET => 14,15-DHET. 14,15-EET + H2O <=> 14,15-DHET (R07108, EC 3.3.2.10). Catalysed by soluble epoxide hydrolase / lipid-phosphate phosphatase: EPHX2 (117357611).
  Arachidonate => 11,12-EET. Arachidonate + Oxygen + NADPH + H+ <=> 11,12-EET + NADP+ + H2O (R07050, EC 1.14.14.1). Catalysed by cytochrome P450 family 2 subfamily J: CYP2J2; cytochrome P450 family 2 subfamily C8: 117365670.
  11,12-EET => 11,12-DHET. 11,12-EET + H2O <=> 11,12-DHET (R07109, EC 3.3.2.10). Catalysed by soluble epoxide hydrolase / lipid-phosphate phosphatase: EPHX2.
  Arachidonate => 8,9-EET. Arachidonate + Oxygen + NADPH + H+ <=> 8,9-EET + NADP+ + H2O (R07051, EC 1.14.14.1). Catalysed by cytochrome P450 family 2 subfamily J: CYP2J2.
  8,9-EET => 8,9-DHET. 8,9-EET + H2O <=> 8,9-DHET (R07110, EC 3.3.2.10). Catalysed by soluble epoxide hydrolase / lipid-phosphate phosphatase: EPHX2.
  Arachidonate => 5,6-EET. Arachidonate + Oxygen + NADPH + H+ <=> 5,6-EET + NADP+ + H2O (R07052, EC 1.14.14.1). Catalysed by cytochrome P450 family 2 subfamily J: CYP2J2.
  5,6-EET => 5,6-DHET. 5,6-EET + H2O <=> 5,6-DHET (R07111, EC 3.3.2.10). Catalysed by soluble epoxide hydrolase / lipid-phosphate phosphatase: EPHX2.

The pathway described above: Arachidonic acid metabolism - Geotrypetes seraphini (Gaboon caecilian)
KEGG pathway gsh00590
Class: Metabolism > Lipid metabolism
